Pathway: Toluene degradation - Pseudomonas putida DOT-T1E
KEGG pathway ppx00623
Organism: Pseudomonas putida DOT-T1E (Prokaryotes > Bacteria > other Gammaproteobacteria > Pseudomonas)
The steps and any description are KEGG's general ones. This genome's genes are matched to them by orthology.
Class: Metabolism > Xenobiotics biodegradation and metabolism

## Benzene/toluene degradation, benzene => catechol / toluene => 3-methylcatechol (module M00547, complete in this genome)
(1) Benzene => cis-1,2-Dihydrobenzene-1,2-diol. Benzene + Oxygen + NADH + H+ <=> cis-1,2-Dihydrobenzene-1,2-diol + NAD+ (R03543, EC 1.14.12.3). Catalysed by benzene/toluene/chlorobenzene dioxygenase subunit alpha: todC1 (T1E_4266); benzene/toluene/chlorobenzene dioxygenase subunit beta: todC2 (T1E_4267); benzene/toluene/chlorobenzene dioxygenase ferredoxin component: tobB (T1E_4268); benzene/toluene/chlorobenzene dioxygenase ferredoxin reductase component: tobA (T1E_4269).
(2) cis-1,2-Dihydrobenzene-1,2-diol => Catechol. cis-1,2-Dihydrobenzene-1,2-diol + NAD+ <=> Catechol + NADH + H+ (R00812, EC 1.3.1.19). Catalysed by cis-1,2-dihydrobenzene-1,2-diol/chlorobenzene dihydrodiol dehydrogenase: tobD (T1E_4270).
(3) New starting compound: Toluene => Toluene-cis-dihydrodiol. Toluene + Oxygen + NADH + H+ <=> Toluene-cis-dihydrodiol + NAD+ (R03559, EC 1.14.12.11). Catalysed by benzene/toluene/chlorobenzene dioxygenase subunit alpha: todC1; benzene/toluene/chlorobenzene dioxygenase subunit beta: todC2; benzene/toluene/chlorobenzene dioxygenase ferredoxin component: tobB; benzene/toluene/chlorobenzene dioxygenase ferredoxin reductase component: tobA.
(4) Toluene-cis-dihydrodiol => 2,3-Dihydroxytoluene. Toluene-cis-dihydrodiol + NAD+ <=> 2,3-Dihydroxytoluene + NADH + H+ (R04088, EC 1.3.1.19). Catalysed by cis-1,2-dihydrobenzene-1,2-diol/chlorobenzene dihydrodiol dehydrogenase: tobD.

## Toluene degradation, toluene => benzoate (module M00538, partly present)
(1) Toluene => Benzyl alcohol. Reaction R02550. No gene is listed for this step.
(2) Benzyl alcohol => Benzaldehyde. Benzyl alcohol + NAD+ <=> Benzaldehyde + NADH + H+ (R01763, EC 1.1.1.90). Catalysed by aryl-alcohol dehydrogenase: xylB (T1E_5478), T1E_5512.
(3) Benzaldehyde => Benzoate. Benzaldehyde + NAD+ + H2O <=> Benzoate + NADH + H+ (R01419, EC 1.2.1.28). Catalysed by benzaldehyde dehydrogenase (NAD): T1E_5480.

## Further reactions
  3-Hydroxybenzaldehyde => 3-Hydroxybenzoate. 3-Hydroxybenzaldehyde + NAD+ + H2O <=> 3-Hydroxybenzoate + NADH + H+ (R07667, EC 1.2.1.28). Catalysed by benzaldehyde dehydrogenase (NAD): T1E_5480.
  4-Hydroxybenzaldehyde => 4-Hydroxybenzoate. 4-Hydroxybenzaldehyde + NAD+ + H2O <=> 4-Hydroxybenzoate + NADH + H+ (R01293, EC 1.2.1.28). Catalysed by benzaldehyde dehydrogenase (NAD): T1E_5480.
  4-Methylcatechol => 3-Methyl-cis,cis-hexadienedioate. 4-Methylcatechol + Oxygen <=> 3-Methyl-cis,cis-hexadienedioate (R05299, EC 1.13.11.1). Catalysed by catechol 1,2-dioxygenase: catA (T1E_1057), T1E_5511, T1E_5505, T1E_1746.
  3-Methyl-cis,cis-hexadienedioate => 4-Methylmuconolactone. 4-Methylmuconolactone <=> 3-Methyl-cis,cis-hexadienedioate (R05300, EC 5.5.1.1). Catalysed by muconate cycloisomerase: T1E_1744, T1E_5503.
  3-Methyl-cis,cis-hexadienedioate <=> 3-Methylmuconolactone (R09229, EC 5.5.1.1). Catalysed by muconate cycloisomerase: T1E_1744, T1E_5503.
  3-Chloro-2-methyldienelactone => 3-Chloro-2-methylmaleylacetate. 3-Chloro-2-methyldienelactone + H2O <=> 3-Chloro-2-methylmaleylacetate (R09220, EC 3.1.1.45). Catalysed by carboxymethylenebutenolidase: T1E_4240.
  2-Chloro-5-methyl-cis-dienelactone => 2-Chloro-5-methylmaleylacetate. 2-Chloro-5-methyl-cis-dienelactone + H2O <=> 2-Chloro-5-methylmaleylacetate (R09222, EC 3.1.1.45). Catalysed by carboxymethylenebutenolidase: T1E_4240.

## Modules complete in this genome
  Benzene/toluene degradation, benzene => catechol / toluene => 3-methylcatechol (M00547)
